Bipolaris_sorokiniana_COBRApy_compatible (JorgeAEP/JorgeEspejel_MasterThesis): Fatty acid elongation
Organism: Bipolaris sorokiniana
30 reactions and 16 genes.

1. butanoyl-CoA:acetyl-CoA C-butanoyltransferase, EC 2.3.1.9, 2.3.1.16
   Acetyl-CoA + Butanoyl-CoA ⇌ CoA + 3-Oxohexanoyl-CoA  (system)
   Genes: COCSADRAFT_38201 or COCSADRAFT_32931 or COCSADRAFT_37728 or COCSADRAFT_39866 or COCSADRAFT_133237 or COCSADRAFT_120981
   Note: Included by getKEGGModelForOrganism (using HMMs)

2. (S)-hydroxyhexanoyl-CoA:NAD+ oxidoreductase, EC 1.1.1.35, 1.1.1.211
   NAD+ + (S)-Hydroxyhexanoyl-CoA ⇌ NADH + H+ + 3-Oxohexanoyl-CoA  (system)
   Genes: COCSADRAFT_149660 or COCSADRAFT_202813
   Note: Included by getKEGGModelForOrganism (using HMMs)

3. palmitoyl-CoA hydrolase, EC 3.1.2.2, 3.1.2.22, 3.1.2.-
   H2O + Palmitoyl-CoA ⇌ CoA + Hexadecanoic acid  (system)
   Genes: COCSADRAFT_38251
   Note: Included by getKEGGModelForOrganism (using HMMs)

4. hexadecanoyl-CoA:NADP+ trans-2-oxidoreductase;, EC 1.3.1.8, 1.3.1.38
   NADP+ + Palmitoyl-CoA ⇌ NADPH + H+ + trans-Hexadec-2-enoyl-CoA  (system)
   Genes: COCSADRAFT_236653
   Note: Included by getKEGGModelForOrganism (using HMMs)

5. (S)-3-hydroxyhexadecanoyl-CoA hydro-lyase, EC 4.2.1.17, 4.2.1.74
   (S)-3-Hydroxyhexadecanoyl-CoA ⇌ H2O + trans-Hexadec-2-enoyl-CoA  (system)
   Genes: COCSADRAFT_149660 or COCSADRAFT_149743 or COCSADRAFT_124853
   Note: Included by getKEGGModelForOrganism (using HMMs)

6. (3S)-3-hydroxyacyl-CoA hydro-lyase, EC 4.2.1.17, 4.2.1.74
   (3S)-3-Hydroxyacyl-CoA ⇌ H2O + trans-2,3-Dehydroacyl-CoA  (system)
   Genes: COCSADRAFT_149660 or COCSADRAFT_149743
   Note: Included by getKEGGModelForOrganism (using HMMs)

7. trans-Oct-2-enoyl-CoA reductase, EC 1.3.1.8, 1.3.1.38
   NADP+ + Octanoyl-CoA ⇌ NADPH + H+ + trans-Oct-2-enoyl-CoA  (system)
   Genes: COCSADRAFT_236653
   Note: Included by getKEGGModelForOrganism (using HMMs)

8. (S)-hydroxyoctanoyl-CoA hydro-lyase, EC 4.2.1.17, 4.2.1.74
   (S)-3-Hydroxyoctanoyl-CoA ⇌ H2O + trans-Oct-2-enoyl-CoA  (system)
   Genes: COCSADRAFT_149660 or COCSADRAFT_149743 or COCSADRAFT_124853
   Note: Included by getKEGGModelForOrganism (using HMMs)

9. octanoyl-CoA:acetyl-CoA C-acyltransferase, EC 2.3.1.16
   Acetyl-CoA + Octanoyl-CoA ⇌ CoA + 3-Oxodecanoyl-CoA  (system)
   Genes: COCSADRAFT_38201 or COCSADRAFT_32931 or COCSADRAFT_37728 or COCSADRAFT_39866 or COCSADRAFT_133237 or COCSADRAFT_120981
   Note: Included by getKEGGModelForOrganism (using HMMs)

10. (S)-hydroxydecanoyl-CoA:NAD+ oxidoreductase, EC 1.1.1.35, 1.1.1.211
   NAD+ + (S)-Hydroxydecanoyl-CoA ⇌ NADH + H+ + 3-Oxodecanoyl-CoA  (system)
   Genes: COCSADRAFT_149660 or COCSADRAFT_202813
   Note: Included by getKEGGModelForOrganism (using HMMs)

11. trans-dodec-2-enoyl-CoA reductase, EC 1.3.1.8, 1.3.1.38
   NADP+ + Lauroyl-CoA ⇌ NADPH + H+ + 2-trans-Dodecenoyl-CoA  (system)
   Genes: COCSADRAFT_236653
   Note: Included by getKEGGModelForOrganism (using HMMs)

12. (S)-3-hydroxydodecanoyl-CoA hydro-lyase, EC 4.2.1.17, 4.2.1.74
   (S)-3-Hydroxydodecanoyl-CoA ⇌ H2O + 2-trans-Dodecenoyl-CoA  (system)
   Genes: COCSADRAFT_149660 or COCSADRAFT_149743 or COCSADRAFT_124853
   Note: Included by getKEGGModelForOrganism (using HMMs)

13. lauroyl-CoA:acetyl-CoA C-acyltransferase, EC 2.3.1.16
   Acetyl-CoA + Lauroyl-CoA ⇌ CoA + 3-Oxotetradecanoyl-CoA  (system)
   Genes: COCSADRAFT_38201 or COCSADRAFT_32931 or COCSADRAFT_37728 or COCSADRAFT_39866 or COCSADRAFT_133237 or COCSADRAFT_120981
   Note: Included by getKEGGModelForOrganism (using HMMs)

14. (S)-3-hydroxytetradecanoyl-CoA:NAD+ oxidoreductase, EC 1.1.1.35, 1.1.1.211
   NAD+ + (S)-3-Hydroxytetradecanoyl-CoA ⇌ NADH + 3-Oxotetradecanoyl-CoA  (system)
   Genes: COCSADRAFT_149660 or COCSADRAFT_202813
   Note: Included by getKEGGModelForOrganism (using HMMs)

15. trans-tetradec-2-enoyl-CoA reductase, EC 1.3.1.8, 1.3.1.38
   NADP+ + Tetradecanoyl-CoA ⇌ NADPH + H+ + trans-Tetradec-2-enoyl-CoA  (system)
   Genes: COCSADRAFT_236653
   Note: Included by getKEGGModelForOrganism (using HMMs)

16. (S)-3-hydroxytetradecanoyl-CoA hydro-lyase, EC 4.2.1.17, 4.2.1.74
   (S)-3-Hydroxytetradecanoyl-CoA ⇌ H2O + trans-Tetradec-2-enoyl-CoA  (system)
   Genes: COCSADRAFT_149660 or COCSADRAFT_149743 or COCSADRAFT_124853
   Note: Included by getKEGGModelForOrganism (using HMMs)

17. myristoyl-CoA:acetylCoA C-myristoyltransferase, EC 2.3.1.16, 2.3.1.155
   Acetyl-CoA + Tetradecanoyl-CoA ⇌ CoA + 3-Oxopalmitoyl-CoA  (system)
   Genes: COCSADRAFT_38201 or COCSADRAFT_32931 or COCSADRAFT_37728 or COCSADRAFT_39866 or COCSADRAFT_133237 or COCSADRAFT_120981
   Note: Included by getKEGGModelForOrganism (using HMMs)

18. (S)-3-hydroxyhexadecanoyl-CoA:NAD+ oxidoreductase, EC 1.1.1.35, 1.1.1.211
   NAD+ + (S)-3-Hydroxyhexadecanoyl-CoA ⇌ NADH + H+ + 3-Oxopalmitoyl-CoA  (system)
   Genes: COCSADRAFT_149660 or COCSADRAFT_202813
   Note: Included by getKEGGModelForOrganism (using HMMs)

19. (S)-3-hydroxydodecanoyl-CoA:NAD+ oxidoreductase, EC 1.1.1.35, 1.1.1.211
   NAD+ + (S)-3-Hydroxydodecanoyl-CoA ⇌ NADH + H+ + 3-Oxododecanoyl-CoA  (system)
   Genes: COCSADRAFT_149660 or COCSADRAFT_202813
   Note: Included by getKEGGModelForOrganism (using HMMs)

20. decanoyl-CoA:acetyl-CoA C-acyltransferase, EC 2.3.1.16
   Acetyl-CoA + Decanoyl-CoA ⇌ CoA + 3-Oxododecanoyl-CoA  (system)
   Genes: COCSADRAFT_38201 or COCSADRAFT_32931 or COCSADRAFT_37728 or COCSADRAFT_39866 or COCSADRAFT_133237 or COCSADRAFT_120981
   Note: Included by getKEGGModelForOrganism (using HMMs)

21. (S)-hydroxydecanoyl-CoA hydro-lyase, EC 4.2.1.17, 4.2.1.74
   (S)-Hydroxydecanoyl-CoA ⇌ H2O + trans-Dec-2-enoyl-CoA  (system)
   Genes: COCSADRAFT_149660 or COCSADRAFT_149743 or COCSADRAFT_124853
   Note: Included by getKEGGModelForOrganism (using HMMs)

22. trans-Dec-2-enoyl-CoA reductase, EC 1.3.1.8, 1.3.1.38
   NADP+ + Decanoyl-CoA ⇌ NADPH + H+ + trans-Dec-2-enoyl-CoA  (system)
   Genes: COCSADRAFT_236653
   Note: Included by getKEGGModelForOrganism (using HMMs)

23. (S)-hydroxyoctanoyl-CoA:NAD+ oxidoreductase, EC 1.1.1.35, 1.1.1.211
   NAD+ + (S)-3-Hydroxyoctanoyl-CoA ⇌ NADH + H+ + 3-Oxooctanoyl-CoA  (system)
   Genes: COCSADRAFT_149660 or COCSADRAFT_202813
   Note: Included by getKEGGModelForOrganism (using HMMs)

24. hexanoyl-CoA:acetyl-CoA C-acyltransferase, EC 2.3.1.16
   Acetyl-CoA + Hexanoyl-CoA ⇌ CoA + 3-Oxooctanoyl-CoA  (system)
   Genes: COCSADRAFT_38201 or COCSADRAFT_32931 or COCSADRAFT_37728 or COCSADRAFT_39866 or COCSADRAFT_133237 or COCSADRAFT_120981
   Note: Included by getKEGGModelForOrganism (using HMMs)

25. (S)-hydroxyhexanoyl-CoA hydro-lyase, EC 4.2.1.17, 4.2.1.74
   (S)-Hydroxyhexanoyl-CoA ⇌ H2O + trans-Hex-2-enoyl-CoA  (system)
   Genes: COCSADRAFT_149660 or COCSADRAFT_149743 or COCSADRAFT_124853
   Note: Included by getKEGGModelForOrganism (using HMMs)

26. trans-Hex-2-enoyl-CoA reductase, EC 1.3.1.8, 1.3.1.38
   NADPH + H+ + trans-Hex-2-enoyl-CoA ⇌ NADP+ + Hexanoyl-CoA  (system)
   Genes: COCSADRAFT_236653
   Note: Included by getKEGGModelForOrganism (using HMMs)

27. acyl-CoA:NADP+ trans-2-oxidoreductase, EC 1.3.1.38
   NADP+ + Acyl-CoA → NADPH + H+ + trans-2,3-Dehydroacyl-CoA  (system)
   Genes: COCSADRAFT_236653
   Note: Included by getKEGGModelForOrganism (using HMMs)

28. very-long-chain-(3R)-3-hydroxyacyl-CoA:NADP+ oxidoreductase, EC 1.1.1.330
   NADP+ + Very-long-chain (3R)-3-hydroxyacyl-CoA ⇌ NADPH + H+ + Very-long-chain 3-oxoacyl-CoA  (system)
   Genes: COCSADRAFT_88402
   Note: Included by getKEGGModelForOrganism (using HMMs)

29. very-long-chain (3R)-3-hydroxyacyl-CoA hydro-lyase, EC 4.2.1.134
   Very-long-chain (3R)-3-hydroxyacyl-CoA ⇌ H2O + Very-long-chain trans-2,3-dehydroacyl-CoA  (system)
   Genes: COCSADRAFT_159899 or COCSADRAFT_91005
   Note: Included by getKEGGModelForOrganism (using HMMs)

30. very-long-chain acyl-CoA:NADP+ oxidoreductase, EC 1.3.1.93
   NADP+ + Very-long-chain acyl-CoA ⇌ NADPH + H+ + Very-long-chain trans-2,3-dehydroacyl-CoA  (system)
   Genes: COCSADRAFT_104969
   Note: Included by getKEGGModelForOrganism (using HMMs)